Organism: Chryseobacterium taklimakanense. Proteins placed by automatic annotation (unreviewed entries).

Sub-pathway: 7,8-dihydroneopterin triphosphate from GTP
Step 1 of 1: GTP cyclohydrolase I (EC 3.5.4.16). Genes: folE (SAMEA4412677_01248, A0A239X9M4)
  GTP + H2O = 7,8-dihydroneopterin 3'-triphosphate + formate + H(+) [RHEA:17473]

Pathway: 7,8-dihydroneopterin triphosphate biosynthesis (cofactor biosynthesis) in Chryseobacterium taklimakanense.
